# Predicted complex NAGK-TTC23-ZBTB43-ZIC2
Organism: Homo sapiens
Complex Portal accession: CPX-16123

Components:
ZBTB43 (Zinc finger and BTB domain-containing protein 43, UniProt O43298)
ZIC2 (Zinc finger protein ZIC 2, UniProt O95409)
TTC23 (Tetratricopeptide repeat protein 23, UniProt Q5W5X9)
NAGK (N-acetyl-D-glucosamine kinase, UniProt Q9UJ70)

hu.MAP: huMAP3_05122.1
Evidence: machine learning method evidence used in automatic assertion (ECO:0008004)